Selenocysteinyl-tRNA(Sec) biosynthesis in Treponema peruense

Class: Aminoacyl-tRNA biosynthesis. Proteins placed by automatic annotation (unreviewed entries).

Sub-pathway: L-seryl-tRNA(Sec) from L-serine and tRNA(Sec)
Step 1 of 1: serine--tRNA ligase (EC 6.1.1.11). Genes: serS (IWA51_05560, A0A7T3V5Z5)
  tRNA(Ser) + L-serine + ATP = L-seryl-tRNA(Ser) + AMP + diphosphate + H(+) [RHEA:12292]
  tRNA(Sec) + L-serine + ATP = L-seryl-tRNA(Sec) + AMP + diphosphate + H(+) [RHEA:42580]
